Organism: Linum usitatissimum
Source: FlaxCyc enzyme list, placed on PMN pathways by enzyme name (computationally predicted pathway/genome database)

Reaction steps:
1. D-serine => 2-aminoprop-2-enoate + H2O
   enzyme: D-serine ammonia-lyase (pyruvate-forming), encoded by LUS10008490.G
2. 2-aminoprop-2-enoate => 2-iminopropanoate (spontaneous)
3. 2-iminopropanoate + H2O => pyruvate + ammonium (EC 3.5.99.10; spontaneous)
   enzyme: 2-iminopropanoate deaminase, encoded by LUS10021523.G, LUS10040074.G

Genes (3): LUS10008490.G, LUS10021523.G, LUS10040074.G

This is the pathway D-serine degradation

Identifier: PWY0-1535
Pathway class: D-Amino Acid Degradation
Part of: D-serine metabolism
Linked pathways: D-serine -> serine racemization
Evidence in the reference record: experimental
